7,8-dihydroneopterin triphosphate biosynthesis in Streptomyces morookaense

Class: Cofactor biosynthesis. Proteins placed by automatic annotation (unreviewed entries).

Sub-pathway: 7,8-dihydroneopterin triphosphate from GTP
Step 1 of 1: GTP cyclohydrolase I (EC 3.5.4.16). Genes: HG542_01000 (A0A6M3R7S7), folE (HG542_21075, A0A7Y7B703)
  GTP + H2O = 7,8-dihydroneopterin 3'-triphosphate + formate + H(+) [RHEA:17473]
